Isopentenyl diphosphate biosynthesis via mevalonate pathway in Jaapia argillacea MUCL 33604

Class: Isoprenoid biosynthesis. Proteins placed by automatic annotation (unreviewed entries).

Sub-pathway: isopentenyl diphosphate from (R)-mevalonate
Step 1 of 3: mevalonate kinase (EC 2.7.1.36). Genes: JAAARDRAFT_197679 (A0A067PE58)
  (R)-mevalonate + ATP = (R)-5-phosphomevalonate + ADP + H(+) [RHEA:17065]
Step 2 of 3: phosphomevalonate kinase (EC 2.7.4.2). Genes: JAAARDRAFT_136908 (A0A067PI40)
  (R)-5-phosphomevalonate + ATP = (R)-5-diphosphomevalonate + ADP [RHEA:16341]
Step 3 of 3: diphosphomevalonate decarboxylase (EC 4.1.1.33). Genes: JAAARDRAFT_195621 (A0A067PPS0)
  (R)-5-diphosphomevalonate + ATP = isopentenyl diphosphate + ADP + CO2 + phosphate [RHEA:23732]
